Pathway: Two-component system - Deinococcus maricopensis
KEGG pathway dmr02020
Organism: Deinococcus maricopensis (Prokaryotes > Bacteria > Deinococcota > Deinococcus)
Genes are placed on KEGG's reference pathway by orthology. The organism may not use every step.
Class: Environmental Information Processing > Signal transduction

Interactions and regulation (reference wiring, genes placed by orthology)
* Potassium cation activates Deima_1598 [kdpD].
* Deima_1052 [desK]/Deima_2830 [desK] activates Deima_1051 [desR] by phosphorylation.

Genes
* Deima_1628: Alkaline phosphatase [K01077; EC 3.1.3.1]
* Deima_1073: hypothetical protein [K02040]
* Deima_1370: phosphate ABC transporter, periplasmic phosphate-binding protein [K02040]
* Deima_2312: phosphate ABC transporter, periplasmic phosphate-binding protein [K02040]
* Deima_1491: peptidase S1 and S6 chymotrypsin/Hap [K04771; EC 3.4.21.107]
* Deima_2819: PDZ/DHR/GLGF domain protein [K04771; EC 3.4.21.107]
* Deima_3216: peptidase S1 and S6 chymotrypsin/Hap [K04771; EC 3.4.21.107]
* Deima_3295: two component transcriptional regulator, winged helix family [K07665]
* Deima_1598: Osmosensitive K channel His kinase sensor [K07646; EC 2.7.13.3]
* Deima_1591: potassium-transporting ATPase, A subunit [K01546]
* Deima_1592: Potassium-transporting ATPase B chain [K01547; EC 7.2.2.6]
* Deima_1593: Potassium-transporting ATPase C chain [K01548]
* Deima_0967: cytochrome oxidase assembly [K02259; EC 1.17.99.9]
* Deima_0001: Chromosomal replication initiator protein dnaA [K02313]
* Deima_2998: Endonuclease/exonuclease/phosphatase [K18353]
* Deima_1129: malic protein NAD-binding protein [K00027; EC 1.1.1.38]
* Deima_1620: Sulfate-transporting ATPase [K09697; EC 7.2.2.4]
* Deima_1621: ABC-2 type transporter [K09696]
* Deima_0600: two component transcriptional regulator, LuxR family [K07684]
* Deima_0440: two component transcriptional regulator, LuxR family [K07684]
* Deima_1052: integral membrane sensor signal transduction histidine kinase [K07778; EC 2.7.13.3]
* Deima_2830: integral membrane sensor signal transduction histidine kinase [K07778; EC 2.7.13.3]
* Deima_1051: two component transcriptional regulator, LuxR family [K07693]
* Deima_1490: Spore coat protein U [K27078]
* Deima_1489: chaperone protein PmfD, putative [K07346]
* Deima_1488: fimbrial biogenesis outer membrane usher protein [K07347]
* Deima_2765: nitrogen regulatory protein P-II [K04751]
* Deima_2405: glutamine synthetase catalytic region [K01915; EC 6.3.1.2]
* Deima_2406: glutamine synthetase, type I [K01915; EC 6.3.1.2]
* Deima_0537: acetyl-CoA acetyltransferase [K00626; EC 2.3.1.9]
* Deima_1183: acetyl-CoA acetyltransferase [K00626; EC 2.3.1.9]
* Deima_1449: acetyl-CoA acetyltransferase [K00626; EC 2.3.1.9]
* Deima_1420: C4-dicarboxylate transport protein [K11103]
* Deima_2436: pilin, type IV, putative [K02650]
* Deima_2225: MCP methyltransferase, CheR-type [K00575; EC 2.1.1.80]
* Deima_3148: multi-sensor signal transduction histidine kinase [K11354; EC 2.7.13.3]
* Deima_1769: transcriptional regulator, Crp/Fnr family [K10914]
* Deima_3005: transcriptional regulator, Crp/Fnr family [K10914]
* Deima_1991: transcriptional regulator, Crp/Fnr family [K10914]
* Deima_2400: transcriptional regulator, Crp/Fnr family [K10914]
* Deima_1329: cytochrome bd ubiquinol oxidase subunit I [K00425; EC 7.1.1.7]
* Deima_1330: cytochrome d ubiquinol oxidase, subunit II [K00426; EC 7.1.1.7]
* Deima_0899: outer membrane efflux protein [K12340]
* Deima_1566: outer membrane efflux protein [K12340]
* Deima_1270: UDP-N-acetylglucosamine 2-epimerase [K01791; EC 5.1.3.14]
